Purine metabolism - Simiduia litorea
KEGG pathway slio00230
Organism: Simiduia litorea (Prokaryotes > Bacteria > other Gammaproteobacteria > Simiduia)
Derived from the reference map by orthology, which does not show that the pathway is active here.
Only part of this genome's gene assignments is listed here.
Class: Metabolism > Nucleotide metabolism

## De novo purine biosynthesis, PRPP + glutamine => IMP (module M00048, complete in this genome)
1) 5-Phospho-alpha-D-ribose 1-diphosphate + L-Glutamine => 5-Phosphoribosylamine. 5-Phosphoribosylamine + Diphosphate + L-Glutamate <=> L-Glutamine + 5-Phospho-alpha-D-ribose 1-diphosphate + H2O (R01072, EC 2.4.2.14). Catalysed by amidophosphoribosyltransferase: purF (R50072_15160).
2) 5-Phosphoribosylamine => 5'-Phosphoribosylglycinamide. ATP + 5-Phosphoribosylamine + Glycine <=> ADP + Orthophosphate + 5'-Phosphoribosylglycinamide (R04144, EC 6.3.4.13). Catalysed by phosphoribosylamine---glycine ligase: purD (R50072_31000).
3) 5'-Phosphoribosylglycinamide => 5'-Phosphoribosyl-N-formylglycinamide. 10-Formyltetrahydrofolate + 5'-Phosphoribosylglycinamide <=> Tetrahydrofolate + 5'-Phosphoribosyl-N-formylglycinamide (R04325, EC 2.1.2.2). Catalysed by phosphoribosylglycinamide formyltransferase 1: purN (R50072_26760).
4) 5'-Phosphoribosyl-N-formylglycinamide => 2-(Formamido)-N1-(5'-phosphoribosyl)acetamidine. ATP + 5'-Phosphoribosyl-N-formylglycinamide + L-Glutamine + H2O <=> ADP + Orthophosphate + 2-(Formamido)-N1-(5'-phosphoribosyl)acetamidine + L-Glutamate (R04463, EC 6.3.5.3). Catalysed by phosphoribosylformylglycinamidine synthase: purL (R50072_17910).
5) 2-(Formamido)-N1-(5'-phosphoribosyl)acetamidine => Aminoimidazole ribotide. ATP + 2-(Formamido)-N1-(5'-phosphoribosyl)acetamidine <=> ADP + Orthophosphate + Aminoimidazole ribotide (R04208, EC 6.3.3.1). Catalysed by phosphoribosylformylglycinamidine cyclo-ligase: purM (R50072_26750).
6) Aminoimidazole ribotide => 5-Carboxyamino-1-(5-phospho-D-ribosyl)imidazole. Reaction R07404.
7) 5-Carboxyamino-1-(5-phospho-D-ribosyl)imidazole <=> 1-(5-Phospho-D-ribosyl)-5-amino-4-imidazolecarboxylate (R07405, EC 5.4.99.18). Catalysed by 5-(carboxyamino)imidazole ribonucleotide mutase: purE (R50072_34940).
8) 1-(5-Phospho-D-ribosyl)-5-amino-4-imidazolecarboxylate <=> 1-(5'-Phosphoribosyl)-5-amino-4-(N-succinocarboxamide)-imidazole. Reaction R04591.
9) 1-(5'-Phosphoribosyl)-5-amino-4-(N-succinocarboxamide)-imidazole <=> 1-(5'-Phosphoribosyl)-5-amino-4-imidazolecarboxamide. 1-(5'-Phosphoribosyl)-5-amino-4-(N-succinocarboxamide)-imidazole <=> Fumarate + 1-(5'-Phosphoribosyl)-5-amino-4-imidazolecarboxamide (R04559, EC 4.3.2.2). Catalysed by adenylosuccinate lyase: purB (R50072_18680).
10) 1-(5'-Phosphoribosyl)-5-amino-4-imidazolecarboxamide => 1-(5'-Phosphoribosyl)-5-formamido-4-imidazolecarboxamide. 10-Formyltetrahydrofolate + 1-(5'-Phosphoribosyl)-5-amino-4-imidazolecarboxamide <=> Tetrahydrofolate + 1-(5'-Phosphoribosyl)-5-formamido-4-imidazolecarboxamide (R04560, EC 2.1.2.3). Catalysed by phosphoribosylaminoimidazolecarboxamide formyltransferase / IMP cyclohydrolase: purH (R50072_30990).
11) 1-(5'-Phosphoribosyl)-5-formamido-4-imidazolecarboxamide <=> IMP. IMP + H2O <=> 1-(5'-Phosphoribosyl)-5-formamido-4-imidazolecarboxamide (R01127, EC 3.5.4.10). Catalysed by phosphoribosylaminoimidazolecarboxamide formyltransferase / IMP cyclohydrolase: purH.

## Guanine ribonucleotide biosynthesis, IMP => GDP,GTP (module M00050, complete in this genome)
1) IMP => Xanthosine 5'-phosphate. IMP + NAD+ + H2O <=> Xanthosine 5'-phosphate + NADH + H+ (R01130, EC 1.1.1.205). Catalysed by IMP dehydrogenase: guaB (R50072_13050).
2) Xanthosine 5'-phosphate => GMP. ATP + Xanthosine 5'-phosphate + Ammonia <=> AMP + Diphosphate + GMP (R01230, EC 6.3.5.2). Catalysed by GMP synthase (glutamine-hydrolysing): guaA (R50072_13060). Alternatively: ATP + Xanthosine 5'-phosphate + L-Glutamine + H2O <=> AMP + Diphosphate + GMP + L-Glutamate (R01231, EC 6.3.5.2). Catalysed by GMP synthase (glutamine-hydrolysing): guaA.
3) GMP <=> GDP. ATP + GMP <=> ADP + GDP (R00332, EC 2.7.4.8). Catalysed by guanylate kinase: gmk (R50072_39050).
4) GDP <=> GTP. ATP + GDP <=> ADP + GTP (R00330, EC 2.7.4.6). Catalysed by nucleoside-diphosphate kinase: ndk (R50072_12910).

## Adenine ribonucleotide biosynthesis, IMP => ADP,ATP (module M00049, complete in this genome)
1) IMP => N6-(1,2-Dicarboxyethyl)-AMP. Reaction R01135.
2) N6-(1,2-Dicarboxyethyl)-AMP => AMP. N6-(1,2-Dicarboxyethyl)-AMP <=> Fumarate + AMP (R01083, EC 4.3.2.2). Catalysed by adenylosuccinate lyase: purB.
3) AMP <=> ADP. ATP + AMP <=> 2 ADP (R00127, EC 2.7.4.3). Catalysed by adenylate kinase: adk (R50072_16530).
4) ADP <=> ATP. ATP + NDP <=> ADP + Nucleoside triphosphate (R00331, EC 2.7.4.6). Catalysed by nucleoside-diphosphate kinase: ndk.

## Adenine ribonucleotide degradation, AMP => Urate (module M00958, partly present)
1) AMP => IMP. Reaction R00181.
2) IMP => Inosine. IMP + H2O <=> Inosine + Orthophosphate (R01126, EC 3.1.3.5, 3.1.3.-). Catalysed by 5'-nucleotidase: R50072_18530; GMP/IMP 5'-nucleotidase: yrfG (R50072_38290).
3) From the substrate of step 1: AMP => Adenosine. AMP + H2O <=> Adenosine + Orthophosphate (R00183, EC 3.1.3.5). Catalysed by 5'-nucleotidase: R50072_18530.
4) Adenosine => Inosine. Adenosine + H2O <=> Inosine + Ammonia (R01560, EC 3.5.4.4). Catalysed by purine-nucleoside/S-methyl-5'-thioadenosine phosphorylase / adenosine deaminase: pgeF (R50072_09720).
5) Inosine <=> Hypoxanthine. Inosine + Orthophosphate <=> Hypoxanthine + alpha-D-Ribose 1-phosphate (R01863, EC 2.4.2.1). Catalysed by purine-nucleoside/S-methyl-5'-thioadenosine phosphorylase / adenosine deaminase: pgeF.
6) Hypoxanthine => Xanthine. Reaction R01768 or R01769.
7) Xanthine => Urate. Reaction R02103 or R02107.

## Guanine ribonucleotide degradation, GMP => Urate (module M00959, partly present)
1) GMP => Guanosine. GMP + H2O <=> Guanosine + Orthophosphate (R01227, EC 3.1.3.5, 3.1.3.-). Catalysed by 5'-nucleotidase: R50072_18530; GMP/IMP 5'-nucleotidase: yrfG.
2) Guanosine <=> Guanine. Guanosine + Orthophosphate <=> Guanine + alpha-D-Ribose 1-phosphate (R02147, EC 2.4.2.1). Catalysed by purine-nucleoside/S-methyl-5'-thioadenosine phosphorylase / adenosine deaminase: pgeF.
3) Guanine => Xanthine. Reaction R01676.
4) Xanthine => Urate. Reaction R02103 or R02107.

## Further reactions
  D-Ribose 5-phosphate => 5-Phospho-alpha-D-ribose 1-diphosphate. ATP + D-Ribose 5-phosphate <=> AMP + 5-Phospho-alpha-D-ribose 1-diphosphate (R01049, EC 2.7.6.1). Catalysed by ribose-phosphate pyrophosphokinase: R50072_04460.
  dAMP <=> dADP. ATP + dAMP <=> ADP + dADP (R01547, EC 2.7.4.3). Catalysed by adenylate kinase: adk.
  dADP <=> dATP. ATP + dADP <=> ADP + dATP (R01137, EC 2.7.4.6). Catalysed by nucleoside-diphosphate kinase: ndk.
  dAMP <=> Deoxyadenosine. dAMP + H2O <=> Deoxyadenosine + Orthophosphate (R02088, EC 3.1.3.5, 3.1.3.89). Catalysed by 5'-nucleotidase: R50072_18530; 5'-deoxynucleotidase: yfbR (R50072_29800).
  Adenosine <=> Adenine. Adenosine + Orthophosphate <=> Adenine + alpha-D-Ribose 1-phosphate (R01561, EC 2.4.2.1). Catalysed by purine-nucleoside/S-methyl-5'-thioadenosine phosphorylase / adenosine deaminase: pgeF.
  Xanthosine 5'-phosphate => Xanthosine. Xanthosine 5'-phosphate + H2O <=> Xanthosine + Orthophosphate (R02719, EC 3.1.3.5). Catalysed by 5'-nucleotidase: R50072_18530.
  ATP => AMP. ATP + H2O <=> AMP + Diphosphate (R00087, EC 3.6.1.9). Catalysed by nucleoside triphosphate diphosphatase: mazG (R50072_18460).
  3',5'-Cyclic AMP => AMP. 3',5'-Cyclic AMP + H2O <=> AMP (R00191, EC 3.1.4.53). Catalysed by 3',5'-cyclic-AMP phosphodiesterase: cpdA (R50072_01770).
  dGDP <=> dGTP. ATP + dGDP <=> ADP + dGTP (R01857, EC 2.7.4.6). Catalysed by nucleoside-diphosphate kinase: ndk.
  dGMP <=> Deoxyguanosine. dGMP + H2O <=> Deoxyguanosine + Orthophosphate (R01968, EC 3.1.3.5, 3.1.3.89). Catalysed by 5'-nucleotidase: R50072_18530; 5'-deoxynucleotidase: yfbR.
  dGMP <=> dGDP. ATP + dGMP <=> ADP + dGDP (R02090, EC 2.7.4.8). Catalysed by guanylate kinase: gmk.
  N6-Succino-2-amino-2'-deoxyadenylate => dZMP. N6-Succino-2-amino-2'-deoxyadenylate <=> dZMP + Fumarate (R12851, EC 4.3.2.2). Catalysed by adenylosuccinate lyase: purB.
  dZMP => dZDP. dZMP + ATP <=> dZDP + ADP (R12852, EC 2.7.4.8). Catalysed by guanylate kinase: gmk.
  dZDP => dZTP. dZDP + ATP <=> dZTP + ADP (R12853, EC 2.7.4.6). Catalysed by nucleoside-diphosphate kinase: ndk.
  GTP => GMP. GTP + H2O <=> GMP + Diphosphate (R00426, EC 3.6.1.9). Catalysed by nucleoside triphosphate diphosphatase: mazG.
  GTP => Guanosine 3'-diphosphate 5'-triphosphate. ATP + GTP <=> AMP + Guanosine 3'-diphosphate 5'-triphosphate (R00429, EC 2.7.6.5). Catalysed by GTP pyrophosphokinase: relA (R50072_18450); GTP diphosphokinase / guanosine-3',5'-bis(diphosphate) 3'-diphosphatase: spoT (R50072_39070).
  Guanosine 3'-diphosphate 5'-triphosphate <=> Guanosine 3',5'-bis(diphosphate). Guanosine 3'-diphosphate 5'-triphosphate + H2O <=> Guanosine 3',5'-bis(diphosphate) + Orthophosphate (R03409, EC 3.6.1.11, 3.6.1.40). Catalysed by exopolyphosphatase / guanosine-5'-triphosphate,3'-diphosphate pyrophosphatase: ppx (R50072_20850).
  Guanosine 3',5'-bis(diphosphate) <=> GDP. Guanosine 3',5'-bis(diphosphate) + H2O <=> GDP + Diphosphate (R00336, EC 3.1.7.2). Catalysed by GTP diphosphokinase / guanosine-3',5'-bis(diphosphate) 3'-diphosphatase: spoT.
  IDP <=> ITP. ATP + IDP <=> ADP + ITP (R00722, EC 2.7.4.6). Catalysed by nucleoside-diphosphate kinase: ndk.
  ITP => IMP. ITP + H2O <=> IMP + Diphosphate (R00720, EC 3.6.1.66, 3.6.1.8). Catalysed by nucleoside triphosphate diphosphatase: mazG.
  alpha-D-Ribose 1-phosphate <=> D-Ribose 5-phosphate (R01057, EC 5.4.2.2). Catalysed by phosphoglucomutase: pgm (R50072_21480); phosphomannomutase / phosphoglucomutase: R50072_38970.
  dIDP <=> dITP. ATP + dIDP <=> ADP + dITP (R03530, EC 2.7.4.6). Catalysed by nucleoside-diphosphate kinase: ndk.
  Sulfate => Adenylyl sulfate. ATP + Sulfate <=> Diphosphate + Adenylyl sulfate (R00529, EC 2.7.7.4). Catalysed by sulfate adenylyltransferase subunit 2: cysD (R50072_19900).
  Adenylyl sulfate => 3'-Phosphoadenylyl sulfate. ATP + Adenylyl sulfate <=> ADP + 3'-Phosphoadenylyl sulfate (R00509, EC 2.7.1.25). Catalysed by adenylylsulfate kinase: cysC (R50072_19300).

## Modules complete in this genome
  De novo purine biosynthesis, PRPP + glutamine => IMP (M00048)
  Adenine ribonucleotide biosynthesis, IMP => ADP,ATP (M00049)
  Guanine ribonucleotide biosynthesis, IMP => GDP,GTP (M00050)
  PRPP biosynthesis, ribose-5P => PRPP (M00005)
